# Solute transport > carrier-mediated transport > APC superfamily > APC family > cationic amino acid transporter (CAT)

Organism: Dioscorea dumetorum
Source: MapMan bin assignment (PLAZA 5.0)

Genes assigned to this bin (12):
- DDU102G0249
- DDU119G0001
- DDU509G0251
- DDU556G0435
- DDU556G0867
- DDU556G1058
- DDU643G0091
- DDU693G0687
- DDU693G0782
- DDU739G0356
- DDU792G0006
- DDU792G0025

Identifier: 24.2.3.5.2
Parent bin: Solute transport > carrier-mediated transport > APC superfamily > APC family
